A KEGG organism pathway
Organism: Chryseobacterium rhizoplanae (Prokaryotes > Bacteria > Bacteroidota > Chryseobacterium)
Genes are placed on KEGG's reference pathway by orthology. The organism may not use every step.

Reaction sequence 1
Step 1: D-Glucose 1-phosphate => dTDP-glucose. dTTP + D-Glucose 1-phosphate <=> Diphosphate + dTDP-glucose (R02328, EC 2.7.7.24). Catalysed by glucose-1-phosphate thymidylyltransferase: rfbA (KB553_17600), KB553_18765.
Step 2: dTDP-glucose => dTDP-4-oxo-6-deoxy-D-glucose. dTDP-glucose <=> dTDP-4-oxo-6-deoxy-D-glucose + H2O (R06513, EC 4.2.1.46). Catalysed by dTDP-glucose 4,6-dehydratase: rfbB (KB553_17610).
Step 3: dTDP-4-oxo-6-deoxy-D-glucose <=> dTDP-4-dehydro-beta-L-rhamnose (R06514, EC 5.1.3.13). Catalysed by dTDP-4-dehydrorhamnose 3,5-epimerase: rfbC (KB553_10340).
Step 4: dTDP-4-dehydro-beta-L-rhamnose => dTDP-L-rhamnose. dTDP-L-rhamnose + NADP+ <=> dTDP-4-dehydro-beta-L-rhamnose + NADPH + H+ (R02777, EC 1.1.1.133). Catalysed by dTDP-4-dehydrorhamnose reductase: rfbD (KB553_13505).

Compounds on the reference map, across all species
D-Glucose 1-phosphate; dTDP-4-dehydro-beta-L-rhamnose; dTDP-glucose; dTDP-6-deoxy-beta-L-talose; dTDP-L-rhamnose; dTDP-4-amino-4,6-dideoxy-D-glucose; dTDP-D-glucuronate; dTDP-3,4-dioxo-2,6-dideoxy-D-glucose; dTDP-D-fucose; dTDP-4-dimethylamino-4,6-dideoxy-5-C-methyl-D-allose; dTDP-4-oxo-5-C-methyl-L-rhamnose; dTDP-4-amino-4,6-dideoxy-5-C-methyl-D-allose; dTDP-4-oxo-6-deoxy-D-glucose; dTDP-3-oxo-6-deoxy-D-glucose; dTDP-3-oxo-4,6-dideoxy-D-glucose; dTDP-3-amino-3,4,6-trideoxy-D-glucose; dTDP-D-desosamine; dTDP-6-deoxy-D-allose; dTDP-3-methyl-4-oxo-2,6-dideoxy-L-allose; dTDP-L-mycarose; Maltol; dTDP-L-megosamine; dTDP-L-olivose; dTDP-L-oleandrose; dTDP-4-oxo-2,6-dideoxy-D-glucose; dTDP-3-amino-3,6-dideoxy-D-glucose; dTDP-4-oxo-6-deoxy-D-allose; dTDP-4-oxo-2,6-dideoxy-L-mannose; dTDP-4-oxo-2,6-dideoxy-D-allose; dTDP-D-mycaminose; dTDP-3-amino-2,3,6-trideoxy-4-keto-D-glucose; dTDP-5-dimethyl-L-lyxose; dTDP-3-oxo-2,6-dideoxy-D-glucose; dTDP-2,6-dideoxy-D-kanosamine; dTDP-D-angolosamine; dTDP-4-oxo-2,3,6-trideoxy-D-glucose; dTDP-4-amino-2,3,4,6-tetradeoxy-D-glucose; dTDP-D-forosamine; dTDP-3-methyl-4-oxo-2,6-dideoxy-D-glucose; dTDP-3-amino-3,6-dideoxy-alpha-D-galactopyranose; dTDP-3-dimethylamino-3,6-dideoxy-alpha-D-galactopyranose; dTDP-3-dehydro-6-deoxy-alpha-D-galactopyranose; dTDP-3-acetamido-3,6-dideoxy-alpha-D-galactopyranose; dTDP-alpha-D-fucofuranose; dTDP-3-O-methyl-4-oxo-2,6-dideoxy-L-mannose; dTDP-3-N,N-dimethylamino-2,3,6-trideoxy-4-keto-D-glucose; dTDP-3-N,N-dimethylamino-4-oxo-2,3,6-trideoxy-L-allose; dTDP-4-hydroxyamino-4,6-dideoxy-alpha-D-glucose; dTDP-4-deoxy-4-thio-alpha-D-digitoxose; dTDP-3-O-methyl-beta-L-rhamnose; dTDP-4-oxo-alpha-D-xylose; dTDP-4-oxo-2-deoxy-alpha-D-pentos-2-ene; dTDP-4-oxo-2-deoxy-beta-L-xylose; dTDP-4-amino-2,4-dideoxy-beta-L-xylose; dTDP-4-methylamino-2,4-dideoxy-beta-L-xylose; dTDP-4-ethylamino-3-O-methyl-2,4-dideoxy-L-threo-pentopyranose; dTDP-3-methyl-4-oxo-alpha-D-ribopyranose; dTDP-madurosamine

Name of this pathway: Polyketide sugar unit biosynthesis - Chryseobacterium rhizoplanae
KEGG pathway crhi00523
Class: Metabolism > Metabolism of terpenoids and polyketides

Modules complete in this genome
dTDP-L-Rha biosynthesis, Glc-1P => dTDP-L-Rha (M00793)

Related pathways
Novobiocin biosynthesis; Amino sugar and nucleotide sugar metabolism; Streptomycin biosynthesis
